One subsystem of AGORA2 Peptostreptococcus russellii Calf135, a genome-scale metabolic model of Peptostreptococcus russellii Calf135, version 2.01: 120 reactions and 108 genes.
Reactions are grouped by the subsystem they have in other AGORA2 strains.

- ATP + Water => ADP + proton + hydrogenphosphate in the cytoplasm. Demand for ATP, Cytosolic, no gene assigned.
- => DNA replication in the cytoplasm. DNA replication, encoded by BMY82_RS08310 and BMY82_RS01830 and BMY82_RS08330 and (BMY82_RS00765 or BMY82_RS00990 or BMY82_RS03600 or BMY82_RS00500) and BMY82_RS00615 and BMY82_RS00700 and BMY82_RS05130 and BMY82_RS07180 and (BMY82_RS08595 or BMY82_RS06535) and unknown genes and BMY82_RS03960 and BMY82_RS08325 and unknown gene and BMY82_RS08305 and (BMY82_RS08410 or BMY82_RS07470 or BMY82_RS09265 or BMY82_RS09065) and BMY82_RS00525 and unknown gene and BMY82_RS02040 and unknown gene and BMY82_RS02660 and BMY82_RS00695 and BMY82_RS00910.
- => Protein biosynthesis in the cytoplasm. Protein biosynthesis, encoded by BMY82_RS05585 and BMY82_RS08095 and BMY82_RS06870 and BMY82_RS07580 and BMY82_RS00570 and BMY82_RS08090 and BMY82_RS06795 and BMY82_RS05320 and BMY82_RS06885 and BMY82_RS06750 and BMY82_RS06815 and BMY82_RS08430 and BMY82_RS06875 and BMY82_RS06840 and BMY82_RS08875 and BMY82_RS06935 and BMY82_RS00655 and unknown gene and BMY82_RS06855 and BMY82_RS05580 and BMY82_RS04195 and BMY82_RS06805 and unknown gene and BMY82_RS01430 and BMY82_RS06820 and BMY82_RS07140 and BMY82_RS01825 and BMY82_RS00290 and BMY82_RS08175 and BMY82_RS06835 and (BMY82_RS09370 or BMY82_RS08275) and BMY82_RS02090 and BMY82_RS01635 and BMY82_RS06880 and BMY82_RS06890 and BMY82_RS00730 and BMY82_RS00450 and BMY82_RS06850 and BMY82_RS01700 and BMY82_RS05695 and BMY82_RS02240 and BMY82_RS00825 and BMY82_RS05735 and BMY82_RS06810 and BMY82_RS02220 and BMY82_RS00545 and BMY82_RS08180 and BMY82_RS08415 and unknown gene and BMY82_RS05315 and BMY82_RS08555 and BMY82_RS00575 and BMY82_RS08405 and BMY82_RS04870 and BMY82_RS06830 and BMY82_RS02030 and BMY82_RS06915 and BMY82_RS06745 and BMY82_RS02230 and BMY82_RS01640 and BMY82_RS06865 and BMY82_RS06800 and BMY82_RS07210 and BMY82_RS06925 and BMY82_RS06740 and BMY82_RS06860 and BMY82_RS06845 and BMY82_RS01920 and BMY82_RS06920 and BMY82_RS05085 and BMY82_RS06825 and BMY82_RS05700 and BMY82_RS06770 and BMY82_RS06790 and unknown gene and BMY82_RS05010 and BMY82_RS01970.
- => RNA transcription in the cytoplasm. RNA transcription, encoded by unknown genes and BMY82_RS00410 and BMY82_RS00560 and BMY82_RS01815 and unknown gene and BMY82_RS00915 and unknown gene and BMY82_RS06610 and BMY82_RS08550 and BMY82_RS06930 and BMY82_RS06605 and BMY82_RS00515.
Boundary reactions, cytoplasm, leaves the system: 4-Hydroxy-benzyl alcohol; 5-deoxyribose; L-homocysteine.
Boundary reactions, cytoplasm, both ways: 4,5-dihydroxy-2,3-pentanedione; Produced biomass; Peptidoglycan polymer (n-1 subunits).
Boundary reactions, extracellular, both ways: 1,2-Diacyl-sn-glycerol (dioctadecanoyl, n-C18:0); meso-2,6-Diaminoheptanedioate; 4-Aminobutanoate; 4-hydroxybenzoate; L-cysteate(1-); Acetate; Acetaldehyde; N-acetyl-D-glucosamine; L-alanine; L-alanyl-L-aspartate; L-alanyl-L-glutamine; L-alanyl-L-glutamate; L-alanylglycine; L-alanyl-L-histidine; L-alanyl-L-leucine; L-alanyl-L-threonine; L-arabinose; Arbutin; L-arginine; Biotin; butanesulfonate; calcium(2+); Cadmium; cellobiose; L-cysteinylglycine; Chloride; Carbon dioxide; Co2+; chromate; Cu2+; ethanesulfonate; Ethanol; Fe2+; Fe3+; Folate; Formate; D-Fructose; Fumarate; galactitol; D-Glucosamine; D-glucose; L-glutamate; Glycine; Glycyl-L-asparagine; Glycyl-L-aspartate; Glycerol; Gly-Cys; Glycyl-L-glutamine; Glycyl-L-glutamate; Glycylleucine; Glycyl-L-methionine; Glycylphenylalanine; Glycylproline; Glycyl-L-tyrosine; proton; Water; hexanesulfonate; Hg2+; L-histidine; Hypoxanthine; L-isoleucine; myo-inositol; Isethionic acid; potassium; D-lactate; L-leucine; Maltose; Maltohexaose; maltotriose; D-Mannose; D-Methionine; L-methionine; L-methionyl-L-alanine; L-methionine-R-sulfoxide; L-Methionine Sulfoxide; magnesium; Mn2+; D-Mannitol; 3-(n-Morpholino)Propanesulfonic Acid; Menaquinone 7; methanesulfonate; Sodium; Ammonium; Nitrate; O2; Ornithine; Lead; L-phenylalanine; Protoheme; hydrogenphosphate; (R)-Pantothenate; Putrescine; Riboflavin; Salicin; D-glucitol; L-serine; Siroheme; sulfate; Spermidine; Succinate; Sucrose; sulfoacetate; Taurine; Thiamin; Trehalose; L-tryptophan; L-tyrosine; L-valine; aldehydo-D-xylose; Zinc.

Subsystem: Exchange/demand reaction